Quorum sensing - Flavobacterium ammoniigenes
KEGG pathway fan02024
Organism: Flavobacterium ammoniigenes (Prokaryotes > Bacteria > Bacteroidota > Flavobacterium)
Genes are placed on KEGG's reference pathway by orthology. The organism may not use every step.
Class: Cellular Processes > Cellular community - prokaryotes

## Genes
* trpE (GENT5_18050): anthranilate synthase component I [K01657; EC 4.1.3.27]
* pabA (GENT5_18060): aminodeoxychorismate/anthranilate synthase component II [K01658; EC 4.1.3.27]
* fadD (GENT5_13190): AMP-dependent synthetase [K01897; EC 6.2.1.3]
* ribD (GENT5_20060): riboflavin biosynthesis protein RibD [K11752; EC 3.5.4.26, 1.1.1.193]
* yidC (GENT5_19420): membrane protein insertase YidC [K03217]
* secDF (GENT5_19740): protein translocase subunit SecDF [K12257]
* secE (GENT5_00310): protein translocase subunit SecE [K03073]
* GENT5_00900: hypothetical protein [K03075]
* secY (GENT5_09880): protein translocase subunit SecY [K03076]
* yajC (GENT5_18380): preprotein translocase subunit YajC [K03210]
* secA (GENT5_12120): protein translocase subunit SecA [K03070; EC 7.4.2.8]
* ftsY (GENT5_12260): signal recognition particle receptor FtsY [K03110]
* ffh (GENT5_10700): signal recognition particle protein [K03106; EC 3.6.5.4]
